One subsystem of Cryptococcus neoformans var. grubii H99 (sysyboom/iCNG99), a genome-scale metabolic model of Cryptococcus neoformans: 12 reactions and 8 genes.

- NADP+ + H2O + 2,5-Dioxopentanoate → NADPH + 2 H+ + 2-Oxoglutarate in the cytoplasm. 2,5-dioxopentanoate:NADP+ 5-oxidoreductase (EC 1.2.1.3, 1.2.1.26), encoded by CNAG_06010 or CNAG_06018 or CNAG_01078 or CNAG_05113 or CNAG_06628. homology;annotation
- NADP+ + H2O + 2,5-Dioxopentanoate → NADPH + 2 H+ + 2-Oxoglutarate in the mitochondria. 2,5-dioxopentanoate:NADP+ 5-oxidoreductase (EC 1.2.1.3, 1.2.1.26), encoded by CNAG_06010 or CNAG_06018 or CNAG_01078 or CNAG_05113 or CNAG_06628. homology;annotation
- Oxygen + H2O + D-Aspartate → Oxaloacetate + Hydrogen peroxide + Ammonia in the cytoplasm. D-Aspartate:oxygen oxidoreductase (deaminating) (EC 1.4.3.1, 1.4.3.15), encoded by CNAG_05802 or CNAG_03562 or CNAG_02532.
- Oxygen + H2O + D-Ornithine → Hydrogen peroxide + Ammonia + 5-Amino-2-oxopentanoic acid in the cytoplasm. D-Ornithine:oxygen oxidoreductase (deaminating) (EC 1.4.3.3), encoded by CNAG_05802 or CNAG_03562 or CNAG_02532. homology;annotation
- Oxygen + D-Proline → Hydrogen peroxide + H+ + 1-Pyrroline-2-carboxylate in the cytoplasm. D-Proline:oxygen oxidoreductase (EC 1.4.3.3), encoded by CNAG_05802 or CNAG_03562 or CNAG_02532. homology;annotation
- Oxygen + H2O + D-Arginine → Hydrogen peroxide + Ammonia + 5-Guanidino-2-oxopentanoate in the cytoplasm. D-Arginine:oxygen oxidoreductase (deaminating) (EC 1.4.3.3), encoded by CNAG_05802 or CNAG_03562 or CNAG_02532. homology;annotation
- Oxygen + cis-4-Hydroxy-D-proline → Hydrogen peroxide + H+ + 1-Pyrroline-4-hydroxy-2-carboxylate in the cytoplasm. cis-4-Hydroxy-D-proline:oxygen oxidoreductase (deaminating) (EC 1.4.3.3), encoded by CNAG_05802 or CNAG_03562 or CNAG_02532. homology;annotation
- Oxygen + H2O + D-Aspartate → Oxaloacetate + Hydrogen peroxide + Ammonia in the peroxisome. D-Aspartate:oxygen oxidoreductase (deaminating) (EC 1.4.3.1, 1.4.3.15), encoded by CNAG_05802 or CNAG_03562 or CNAG_02532.
- Oxygen + H2O + D-Ornithine → Hydrogen peroxide + Ammonia + 5-Amino-2-oxopentanoic acid in the peroxisome. D-Ornithine:oxygen oxidoreductase (deaminating) (EC 1.4.3.3), encoded by CNAG_05802 or CNAG_03562 or CNAG_02532. homology;annotation
- Oxygen + D-Proline → Hydrogen peroxide + H+ + 1-Pyrroline-2-carboxylate in the peroxisome. D-Proline:oxygen oxidoreductase (EC 1.4.3.3), encoded by CNAG_05802 or CNAG_03562 or CNAG_02532. homology;annotation
- Oxygen + H2O + D-Arginine → Hydrogen peroxide + Ammonia + 5-Guanidino-2-oxopentanoate in the peroxisome. D-Arginine:oxygen oxidoreductase (deaminating) (EC 1.4.3.3), encoded by CNAG_05802 or CNAG_03562 or CNAG_02532. homology;annotation
- Oxygen + cis-4-Hydroxy-D-proline → Hydrogen peroxide + H+ + 1-Pyrroline-4-hydroxy-2-carboxylate in the peroxisome. cis-4-Hydroxy-D-proline:oxygen oxidoreductase (deaminating) (EC 1.4.3.3), encoded by CNAG_05802 or CNAG_03562 or CNAG_02532. homology;annotation

Genes: CNAG_06010, CNAG_06018, CNAG_01078, CNAG_05113, CNAG_06628, CNAG_05802, CNAG_03562, CNAG_02532

Subsystem: D-Amino acid metabolism